Pathway: Arachidonic acid metabolism - Felis catus (domestic cat)
KEGG pathway fca00590
Organism: Felis catus (domestic cat) (Eukaryotes > Animals > Mammals > Carnivora)
The steps and any description are KEGG's general ones. This genome's genes are matched to them by orthology.
Class: Metabolism > Lipid metabolism

[Reactions]
  Phosphatidylcholine <=> Arachidonate. Phosphatidylcholine + H2O <=> 1-Acyl-sn-glycero-3-phosphocholine + Arachidonate (R01317, EC 3.1.1.4). Catalysed by secretory phospholipase A2: 101091384, PLA2G2D (101091639), PLA2G2F (101091884), PLA2G12B (101083969), PLA2G5 (101091796), PLA2G3 (101096267), PLA2G1B (101095522), PLA2G10 (101081105), PLA2G2C (101092035); phospholipase B1, membrane-associated: PLB1 (101089599); cytosolic phospholipase A2: PLA2G4E (101082828), PLA2G4A (101082033), 101083342, PLA2G4F (101082574), PLA2G4D (101082829); calcium-independent phospholipase A2: PLA2G6 (101095350); HRAS-like suppressor 3: PLAAT3 (101090719).
  Arachidonate => Prostaglandin G2. Arachidonate + 2 Oxygen <=> Prostaglandin G2 (R01590, EC 1.14.99.1). Catalysed by prostaglandin-endoperoxide synthase 1: PTGS1 (101092557); prostaglandin-endoperoxide synthase 2: PTGS2 (100126581).
  Prostaglandin G2 => Prostaglandin H2. Prostaglandin H2 + Acceptor + H2O <=> Prostaglandin G2 + Reduced acceptor (R00073, EC 1.14.99.1). Catalysed by prostaglandin-endoperoxide synthase 1: PTGS1; prostaglandin-endoperoxide synthase 2: PTGS2.
  Prostaglandin H2 <=> Prostaglandin E2 (R02265, EC 5.3.99.3). Catalysed by microsomal prostaglandin-E synthase 2: PTGES2 (101098264); microsomal prostaglandin-E synthase 1: PTGES (101086187); cytosolic prostaglandin-E synthase: PTGES3 (101087496).
  Prostaglandin E2 => Prostaglandin F2alpha. Prostaglandin F2alpha + NADP+ <=> Prostaglandin E2 + NADPH + H+ (R02581, EC 1.1.1.184, 1.1.1.189). Catalysed by carbonyl reductase 1: 101084388, 101083875, 101084134, 105260891, 102901316; carbonyl reductase 2: CBR2 (101091418); carbonyl reductase 3: CBR3 (101082844).
  Prostaglandin H2 <=> Prostaglandin D2 (R02266, EC 5.3.99.2). Catalysed by prostaglandin-H2 D-isomerase: PTGDS (493852); prostaglandin-H2 D-isomerase / glutathione transferase: HPGDS (101083337).
  Prostaglandin D2 => 11-epi-Prostaglandin F2alpha. 11-epi-Prostaglandin F2alpha + NADP+ <=> Prostaglandin D2 + H+ + NADPH (R02799, EC 1.1.1.188). Catalysed by aldo-keto reductase family 1 member C3: AKR1C3 (100510801).
  Prostaglandin H2 <=> Prostaglandin I2 (R02267, EC 5.3.99.4). Catalysed by prostacyclin synthase: PTGIS (101082050).
  Prostaglandin H2 <=> Thromboxane A2 (R02268, EC 5.3.99.5). Catalysed by thromboxane-A synthase: TBXAS1 (101091097).
  Prostaglandin H2 => Prostaglandin F2alpha. Thioredoxin + Prostaglandin H2 <=> Thioredoxin disulfide + Prostaglandin F2alpha (R09506, EC 1.11.1.20). Catalysed by prostamide/prostaglandin F2alpha synthase: PRXL2B (101090122).
  Arachidonate => 15(S)-HPETE. Arachidonate + Oxygen <=> 15(S)-HPETE (R01593, EC 1.13.11.33). Catalysed by arachidonate 15-lipoxygenase (second type) / 8-lipoxygenase (S-type): ALOX15B (101101264).
  15(S)-HPETE <=> 15H-11,12-EETA (R07042, EC 1.14.14.1). Catalysed by cytochrome P450 family 2 subfamily C: 101089804, CYP2C41 (101089396); cytochrome P450 family 2 subfamily J: CYP2J2 (101097746).
  15H-11,12-EETA => 11,12,15-THETA. 15H-11,12-EETA + H2O <=> 11,12,15-THETA (R07044, EC 1.14.14.1). Catalysed by cytochrome P450 family 2 subfamily J: CYP2J2.
  15(S)-HPETE <=> 11H-14,15-EETA (R07043, EC 1.14.14.1). Catalysed by cytochrome P450 family 2 subfamily C: 101089804, CYP2C41; cytochrome P450 family 2 subfamily J: CYP2J2.
  11H-14,15-EETA => 11,14,15-THETA. 11H-14,15-EETA + H2O <=> 11,14,15-THETA (R07045, EC 1.14.14.1). Catalysed by cytochrome P450 family 2 subfamily J: CYP2J2.
  Arachidonate => 5(S)-HPETE. Arachidonate + Oxygen <=> 5(S)-HPETE (R01595, EC 1.13.11.34). Catalysed by arachidonate 5-lipoxygenase: ALOX5 (101097422).
  5(S)-HPETE => Leukotriene A4. 5(S)-HPETE <=> Leukotriene A4 + H2O (R03058, EC 1.13.11.34). Catalysed by arachidonate 5-lipoxygenase: ALOX5.
  Leukotriene A4 => Leukotriene B4. Leukotriene A4 + H2O <=> Leukotriene B4 (R03057, EC 3.3.2.6). Catalysed by leukotriene-A4 hydrolase: LTA4H (101083948).
  Leukotriene A4 => Leukotriene C4. Leukotriene A4 + Glutathione <=> Leukotriene C4 (R03059, EC 4.4.1.20). Catalysed by leukotriene-C4 synthase: LTC4S (101096198).
  Leukotriene C4 => Leukotriene D4. Leukotriene C4 + H2O <=> Leukotriene D4 + L-Glutamate (R09875, EC 3.4.19.14). Catalysed by gamma-glutamyltranspeptidase / glutathione hydrolase / leukotriene-C4 hydrolase: GGT1 (101081761), GGT5 (101082015).
  Arachidonate => 12(S)-HPETE. Arachidonate + Oxygen <=> 12(S)-HPETE (R01596, EC 1.13.11.31). Catalysed by arachidonate 12-lipoxygenase: 101094304.
  Arachidonate => 12(R)-HPETE. Arachidonate + Oxygen <=> 12(R)-HPETE (R07038, EC 1.13.11.-). Catalysed by arachidonate 12-lipoxygenase (R-type): ALOX12B (101101263).
  Arachidonate => 20-HETE. Arachidonate + [Reduced NADPH---hemoprotein reductase] + Oxygen <=> 20-HETE + [Oxidized NADPH---hemoprotein reductase] + H2O (R07041, EC 1.14.14.80). Catalysed by long-chain fatty acid omega-monooxygenase: CYP2U1 (101089856); long-chain fatty acid omega-monooxygenase: CYP4A106 (101083281), CYP4A37 (101094994), 111559047.
  Arachidonate => 19(S)-HETE. Arachidonate + [Reduced NADPH---hemoprotein reductase] + Oxygen <=> 19(S)-HETE + [Oxidized NADPH---hemoprotein reductase] + H2O (R07046, EC 1.14.14.1, 1.14.14.80, 1.14.14.-). Catalysed by cytochrome P450 family 2 subfamily E1: CYP2E1 (554227); cytochrome P450 family 2 subfamily J: CYP2J2; long-chain fatty acid omega-monooxygenase: CYP2U1; long-chain fatty acid omega-monooxygenase: CYP4A106, CYP4A37, 111559047.
  Arachidonate => 14,15-EET. Arachidonate + Oxygen + NADPH + H+ <=> 14,15-EET + NADP+ + H2O (R07048, EC 1.14.14.1). Catalysed by cytochrome P450 family 2 subfamily B: CYP2B6 (105259649), 105260134; cytochrome P450 family 2 subfamily C: 101089804, CYP2C41; cytochrome P450 family 2 subfamily J: CYP2J2.
  14,15-EET => 14,15-DHET. 14,15-EET + H2O <=> 14,15-DHET (R07108, EC 3.3.2.10). Catalysed by soluble epoxide hydrolase / lipid-phosphate phosphatase: EPHX2 (101092355).
  Arachidonate => 11,12-EET. Arachidonate + Oxygen + NADPH + H+ <=> 11,12-EET + NADP+ + H2O (R07050, EC 1.14.14.1). Catalysed by cytochrome P450 family 2 subfamily B: CYP2B6, 105260134; cytochrome P450 family 2 subfamily C: 101089804, CYP2C41; cytochrome P450 family 2 subfamily J: CYP2J2; long-chain fatty acid omega-monooxygenase: CYP4A106, CYP4A37, 111559047.
  11,12-EET => 11,12-DHET. 11,12-EET + H2O <=> 11,12-DHET (R07109, EC 3.3.2.10). Catalysed by soluble epoxide hydrolase / lipid-phosphate phosphatase: EPHX2.
  Arachidonate => 8,9-EET. Arachidonate + Oxygen + NADPH + H+ <=> 8,9-EET + NADP+ + H2O (R07051, EC 1.14.14.1). Catalysed by cytochrome P450 family 2 subfamily B: CYP2B6, 105260134; cytochrome P450 family 2 subfamily C: 101089804, CYP2C41; cytochrome P450 family 2 subfamily J: CYP2J2.
  8,9-EET => 8,9-DHET. 8,9-EET + H2O <=> 8,9-DHET (R07110, EC 3.3.2.10). Catalysed by soluble epoxide hydrolase / lipid-phosphate phosphatase: EPHX2.
  Arachidonate => 5,6-EET. Arachidonate + Oxygen + NADPH + H+ <=> 5,6-EET + NADP+ + H2O (R07052, EC 1.14.14.1). Catalysed by cytochrome P450 family 2 subfamily B: CYP2B6, 105260134; cytochrome P450 family 2 subfamily C: 101089804, CYP2C41; cytochrome P450 family 2 subfamily J: CYP2J2.
  5,6-EET => 5,6-DHET. 5,6-EET + H2O <=> 5,6-DHET (R07111, EC 3.3.2.10). Catalysed by soluble epoxide hydrolase / lipid-phosphate phosphatase: EPHX2.
  Arachidonate => 8(S)-HPETE. Arachidonate + Oxygen <=> 8(S)-HPETE (R07053, EC 1.13.11.-). Catalysed by arachidonate 15-lipoxygenase (second type) / 8-lipoxygenase (S-type): ALOX15B.
  Arachidonate => 16(R)-HETE. Arachidonate + Oxygen + NADPH + H+ <=> 16(R)-HETE + NADP+ + H2O (R07054, EC 1.14.14.1). Catalysed by cytochrome P450 family 2 subfamily C: 101089804, CYP2C41.

[Other genes on the map]
  GPX3 (101081442): glutathione peroxidase 3 [K00432; EC 1.11.1.9]
  GPX6 (101087577): glutathione peroxidase 6 isoform X1 [K00432; EC 1.11.1.9]
  GPX7 (101091642): glutathione peroxidase 7 [K00432; EC 1.11.1.9]
  GPX2 (101089019): glutathione peroxidase 2 [K00432; EC 1.11.1.9]
  GPX1 (101083751): glutathione peroxidase 1 [K00432; EC 1.11.1.9]
  GPX8 (101087197): probable glutathione peroxidase 8 isoform X2 [K00432; EC 1.11.1.9]
  GPX5 (101087318): epididymal secretory glutathione peroxidase isoform X2 [K00432; EC 1.11.1.9]
